1,4-dihydroxy-2-naphthoate biosynthesis in Hymenobacter luteus

Class: Quinol/quinone metabolism. Proteins placed by automatic annotation (unreviewed entries).

Sub-pathway: 1,4-dihydroxy-2-naphthoate from chorismate
Step 2 of 7: 2-succinyl-5-enolpyruvyl-6-hydroxy-3-cyclohexene-1-carboxylic-acid synthase (EC 2.2.1.9). Genes: menD (HNQ93_003652, A0A7W9T398)
  isochorismate + 2-oxoglutarate + H(+) = 5-enolpyruvoyl-6-hydroxy-2-succinyl-cyclohex-3-ene-1-carboxylate + CO2 [RHEA:25593]
Step 6 of 7: 1,4-dihydroxy-2-naphthoyl-CoA synthase (EC 4.1.3.36). Genes: menB (HNQ93_003653, A0A7W9T483)
  2-succinylbenzoyl-CoA + H(+) = 1,4-dihydroxy-2-naphthoyl-CoA + H2O [RHEA:26562]
